XMP biosynthesis via de novo pathway in Halanaeroarchaeum sulfurireducens

Class: Purine metabolism. Proteins placed by automatic annotation (unreviewed entries).

Sub-pathway: XMP from IMP
Step 1 of 1: IMP dehydrogenase (EC 1.1.1.205). Genes: guaB (HLASF_1567, A0A0F7PA64)
  IMP + NAD(+) + H2O = XMP + NADH + H(+) [RHEA:11708]
